Butanoate metabolism in Saccharopolyspora spinosa NRRL 18395
Subsystem of EMBL GEMs Saccharopolyspora spinosa NRRL 18395, a genome-scale metabolic model of Saccharopolyspora spinosa NRRL 18395. It holds 4 reactions and 5 genes.
The model file names no subsystems; reactions are grouped by the subsystem or pathway that their identifiers have in BiGG, VMH, KEGG or MetaCyc, so a group may be only a fragment of its pathway.

reaction | equation | compartment | EC | gene rule | PMID
R R  butanediol dehydrogenase | Nicotinamide adenine dinucleotide + R R 2 3 Butanediol ⇌ H+ + Nicotinamide adenine dinucleotide - reduced + R Acetoin | cytosol | 1.1.1.4 | WP_029535641.1 | -
Acetoin dehydrogenase | Nicotinamide adenine dinucleotide + R Acetoin → H+ + Nicotinamide adenine dinucleotide - reduced + Diacetyl | cytosol | 1.1.1.303 | WP_010304910.1 | -
Acetoin dehydrogenase | Nicotinamide adenine dinucleotide phosphate + R Acetoin → H+ + Nicotinamide adenine dinucleotide phosphate - reduced + Diacetyl | cytosol | - | WP_010304910.1 | -
HCO3 equilibration reaction | CO2 + H2O ⇌ H+ + Bicarbonate | cytosol | 4.2.1.1 | WP_010311098.1 or WP_010311101.1 or WP_010692657.1 (can also be spontaneous) | -

Genes: WP_010304910.1, WP_029535641.1, WP_010311098.1, WP_010311101.1, WP_010692657.1